MapMan bin: cell wall > degradation
Species: Eucalyptus grandis
Database: MapMan bin assignment (MapMan 3, Phytozome 201)
Identifier: 10.6
Parent bin: cell wall
Child terms with annotated genes: cell wall > degradation > cellulases and beta -1,4-glucanases (23); cell wall > degradation > mannan-xylose-arabinose-fucose (25); cell wall > degradation > pectate lyases and polygalacturonases (100); cell wall > degradation (1)

cell wall > degradation > cellulases and beta -1,4-glucanases (23):
- LOC104452289 (endoglucanase 12)
- LOC104453381 (endoglucanase 24)
- LOC104446410 (endoglucanase 14)
- LOC104432675 (beta-glucosidase BoGH3B)
- LOC104423455 (beta-glucosidase BoGH3B)
- LOC104446409 (endoglucanase 13)
- LOC104452430 (endoglucanase 25)
- EUGRSUZ_E01718
- LOC104449628 (endoglucanase 8)
- LOC104451965 (endoglucanase 25)
- LOC104441656 (endoglucanase 6)
- EUGRSUZ_L02852
- EUGRSUZ_J00607
- LOC104421387 (beta-glucosidase BoGH3B)
- EUGRSUZ_A02116
- LOC104423453 (beta-glucosidase BoGH3B)
- LOC104443988 (endoglucanase 6)
- LOC104456737 (endoglucanase 17)
- LOC104443117 (endoglucanase)
- LOC104423454 (beta-glucosidase BoGH3B)
- LOC104423456 (beta-glucosidase BoGH3B)
- XM_030636131.1
- EUGRSUZ_L02930

cell wall > degradation > mannan-xylose-arabinose-fucose (25):
LOC104424923, EUGRSUZ_F02942, LOC104421220, LOC104451906, EUGRSUZ_F02443, EUGRSUZ_F00109, LOC104455037, LOC104415555, LOC104455038, LOC104435027, XM_030635314.1, LOC104452752, XM_030645122.1, LOC104414091, LOC104449224, LOC104427077, LOC104424609, EUGRSUZ_G00653, LOC104440753, EUGRSUZ_D00316, LOC104427075, XM_030654083.1, LOC104447810, LOC104452009, XM_030653656.1

cell wall > degradation > pectate lyases and polygalacturonases (100):
EUGRSUZ_A01063 EUGRSUZ_B01667 EUGRSUZ_B01677 EUGRSUZ_B03334 EUGRSUZ_B03335 EUGRSUZ_B03337 EUGRSUZ_B03340 EUGRSUZ_C02253 EUGRSUZ_F00633 EUGRSUZ_H00251 EUGRSUZ_H00895 EUGRSUZ_H01886 EUGRSUZ_L01371 EUGRSUZ_L01551 EUGRSUZ_L02033 EUGRSUZ_L03153 EUGRSUZ_L03464 EUGRSUZ_L03486 EUGRSUZ_L03719 LOC104414097 LOC104414226 LOC104414384 LOC104415271 LOC104415373 LOC104415382
LOC104416419 LOC104416728 LOC104416730 LOC104417526 LOC104417881 LOC104418349 LOC104418597 LOC104418827 LOC104420670 LOC104421782 LOC104421846 LOC104421951 LOC104423442 LOC104424616 LOC104425475 LOC104426873 LOC104427119 LOC104427120 LOC104427121 LOC104427122 LOC104427123 LOC104428895 LOC104428896 LOC104429337 LOC104430143
LOC104433536 LOC104433542 LOC104434846 LOC104435630 LOC104435637 LOC104436241 LOC104436686 LOC104437348 LOC104437752 LOC104439367 LOC104439586 LOC104439588 LOC104439870 LOC104439871 LOC104439872 LOC104441654 LOC104442924 LOC104443415 LOC104443984 LOC104448038 LOC104448039 LOC104448043 LOC104449127 LOC104449452 LOC104451301
LOC104451303 LOC104452584 LOC104453976 LOC104454145 LOC104454686 LOC104454695 LOC104455648 LOC104456058 LOC104456165 LOC104456166 LOC104456167 LOC108957790 LOC120290778 XM_030624709.1 XM_030625778.1 XM_030632022.1 XM_030632577.1 XM_030633502.1 XM_030634067.1 XM_030636822.1 XM_030636994.1 XM_030639951.1 XM_030640817.1 XM_030641668.1 XM_030652150.1

cell wall > degradation (1):
- 1,6-anhydroglucose
